Organism: Microbulbifer aggregans. Proteins placed by automatic annotation (unreviewed entries).

Member. Genes: hypF (AUP74_02540, A0A1C9W9V5)
  C-terminal L-cysteinyl-[HypE protein] + carbamoyl phosphate + ATP + H2O = C-terminal S-carboxamide-L-cysteinyl-[HypE protein] + AMP + phosphate + diphosphate + H(+) [RHEA:55636]

Pathway: [NiFe] hydrogenase maturation (protein modification) in Microbulbifer aggregans.
